Minicystis-rosea (paromita98/RECONSTRUCTION-OF-GENOME-SCALE-METABOLIC-MODEL): TCA cycle I (prokaryotic)
Organism: Minicystis rosea
29 reactions and 8 genes.

reaction | equation | compartment | EC | gene rule | PMID
(S)-malate:NAD+ oxidoreductase | NAD + L-Malate <-> H+ + NADH + Oxaloacetate | cytosol | 1.1.1.37 | NZ_CP016211_1_13139502_13138576 | -
acetyl-CoA:oxaloacetate C-acetyltransferase (thioester-hydrolysing) | H2O + Acetyl-CoA + Oxaloacetate -> H+ + CoA + Citrate | cytosol | 2.3.3.3, 2.3.3.16, 2.3.3.1, 4.1.3.7 | - | -
citrate hydroxymutase | Citrate <-> Isocitrate | cytosol | 4.2.1.3, 4.2.1.4 | - | -
Isocitrate:NADP+ oxidoreductase (decarboxylating) | NADP + Isocitrate -> CO2 + 2-Oxoglutarate + NADPH | cytosol | 1.1.1.42 | NZ_CP016211_1_8034820_8033525 | -
Isocitrate:NADP+ oxidoreductase (decarboxylating) | NADP + Isocitrate <-> H+ + NADPH + Oxalosuccinate | cytosol | 1.1.1.42 | NZ_CP016211_1_8034820_8033525 | -
oxalosuccinate carboxy-lyase (2-oxoglutarate-forming) | H+ + Oxalosuccinate -> CO2 + 2-Oxoglutarate | cytosol | 1.1.1.42 | NZ_CP016211_1_8034820_8033525 | -
Isocitrate:NADP+ oxidoreductase | NADP + D-threo-Isocitric acid <-> H+ + NADPH + Oxalosuccinate | cytosol | 1.1.1.42 | NZ_CP016211_1_8034820_8033525 | -
Isocitrate:NADP+ oxidoreductase | NADP + D-erythro-Isocitric acid <-> H+ + NADPH + Oxalosuccinate | cytosol | 1.1.1.42 | NZ_CP016211_1_8034820_8033525 | -
isocitrate hydro-lyase (cis-aconitate-forming) | Isocitrate <-> H2O + cis-Aconitate | cytosol | 4.2.1.3, 4.2.1.4 | - | -
citrate hydro-lyase (cis-aconitate-forming) | Citrate <-> H2O + cis-Aconitate | cytosol | 4.2.1.3, 4.2.1.4 | - | -
isocitrate hydro-lyase (cis-aconitate-forming) | D-threo-Isocitric acid <-> H2O + cis-Aconitate | cytosol | 4.2.1.3, 4.2.1.4 | - | -
isocitrate hydro-lyase (cis-aconitate-forming) | D-erythro-Isocitric acid <-> H2O + cis-Aconitate | cytosol | 4.2.1.3, 4.2.1.4 | - | -
citrate hydroxymutase | Citrate <-> D-threo-Isocitric acid | cytosol | 4.2.1.3, 4.2.1.4 | - | -
Isocitrate:NADP+ oxidoreductase (decarboxylating) | NADP + D-threo-Isocitric acid -> CO2 + 2-Oxoglutarate + NADPH | cytosol | 1.1.1.42 | NZ_CP016211_1_8034820_8033525 | -
citrate hydroxymutase | Citrate <-> D-erythro-Isocitric acid | cytosol | 4.2.1.3, 4.2.1.4 | - | -
Isocitrate:NADP+ oxidoreductase (decarboxylating) | NADP + D-erythro-Isocitric acid -> CO2 + 2-Oxoglutarate + NADPH | cytosol | 1.1.1.42 | NZ_CP016211_1_8034820_8033525 | -
(S)-Malate:oxygen oxidoreductase | O2 + L-Malate -> H2O2 + Oxaloacetate | cytosol | 1.1.5.4, 1.1.3.3 | - | -
(S)-malate hydro-lyase (fumarate-forming) | L-Malate <-> H2O + Fumarate | cytosol | 4.2.1.2 | NZ_CP016211_1_11113102_11111726 or NZ_CP016211_1_14365891_14364290 or NZ_CP016211_1_1559109_1557739 | -
fumarate reductase | Fumarate + Menaquinol 8 -> Succinate + Menaquinone 8 | cytosol | 1.3.5.1 | NZ_CP016211_1_10595290_10594667 or NZ_CP016211_1_7375714_7374044 | -
Succinate:CoA ligase (ADP-forming) | ATP + CoA + Succinate <-> ADP + Phosphate + Succinyl-CoA | cytosol | 6.2.1.5 | NZ_CP016211_1_10064268_10063198 | -
fumarate reductase complex (i.e. FRD, involved in anaerobic respiration, repressed in aerobic respiration) | Succinate + Ubiquinone-8 -> Fumarate + Ubiquinol-8 | cytosol | 1.3.5.1 | NZ_CP016211_1_10595290_10594667 or NZ_CP016211_1_7375714_7374044 | -
fumarate reductase | Fumarate + 2-Demethylmenaquinol 8 -> Succinate + 2-Demethylmenaquinone 8 | cytosol | 1.3.5.1 | NZ_CP016211_1_10595290_10594667 or NZ_CP016211_1_7375714_7374044 | -
Succinic dehydrogenase | Succinate + Ubiquinone-6 -> Fumarate + Ubiquinol-6 | cytosol | 1.3.5.1 | NZ_CP016211_1_10595290_10594667 or NZ_CP016211_1_7375714_7374044 | -
succinate dehydrogenase (menaquinol 7:0 proton) | Fumarate [cytosol] + mql7 [extracellular space] <-> Succinate [cytosol] + Menaquinone 7 [extracellular space] | several | 1.3.5.1 | NZ_CP016211_1_10595290_10594667 or NZ_CP016211_1_7375714_7374044 | -
succinate dehydrogenase (methylmenaquinol 7: 0proton) | Fumarate [cytosol] + methymenaquinol 7 [extracellular space] -> Succinate [cytosol] + methylmenaquinone 7 [extracellular space] | several | 1.3.5.1 | NZ_CP016211_1_10595290_10594667 or NZ_CP016211_1_7375714_7374044 | -
Malate dehydrogenase (menaquinone 8 as acceptor) | L-Malate + Menaquinone 8 -> Oxaloacetate + Menaquinol 8 | cytosol | 1.1.5.4, 1.1.3.3 | - | -
Itaconate:CoA ligase (ADP-forming) | H+ + ATP + CoA + Itaconate <-> ADP + Phosphate + Itaconyl-CoA | cytosol | 6.2.1.5 | NZ_CP016211_1_10064268_10063198 | -
FAD-dependent malate dehydrogenase | L-Malate + Ubiquinone-8 -> Oxaloacetate + Ubiquinol-8 | cytosol | 1.1.5.4, 1.1.3.3 | - | -
MDH4 | L-Malate + Menaquinone6 -> Oxaloacetate + Menaquinol6 | cytosol | 1.1.5.4, 1.1.3.3 | - | -